LOC_Os02g50630 targets
Oryza sativa Japonica Group, PlantRegMap

Genes with the motif in their promoter (648):
LOC_Os01g28660, LOC_Os08g43780, LOC_Os10g21160, LOC_Os02g50240, LOC_Os02g45950, LOC_Os08g02010, LOC_Os09g02330, LOC_Os11g44890, LOC_Os11g17610, LOC_Os09g01320, LOC_Os08g15252, LOC_Os05g48422, LOC_Os09g27090, LOC_Os06g07620, LOC_Os12g32770, LOC_Os01g17120, LOC_Os05g22868, LOC_Os07g05000, LOC_Os06g02530, LOC_Os12g05380, LOC_Os03g03970, LOC_Os12g32730, LOC_Os08g11470, LOC_Os03g58100, LOC_Os06g08130,
LOC_Os03g45700, LOC_Os08g25380, LOC_Os04g08670, LOC_Os08g15630, LOC_Os03g58070, LOC_Os05g04950, LOC_Os05g13440, LOC_Os12g36570, LOC_Os01g57956, LOC_Os01g10690, LOC_Os06g05310, LOC_Os01g51790, LOC_Os09g02870, LOC_Os05g17849, LOC_Os09g31000, LOC_Os06g32270, LOC_Os04g06330, LOC_Os01g56510, LOC_Os03g19170, LOC_Os08g41790, LOC_Os07g45750, LOC_Os12g16670, LOC_Os11g45220, LOC_Os09g36520, LOC_Os12g37480,
LOC_Os04g45490, LOC_Os01g16140, LOC_Os02g55410, LOC_Os01g46554, LOC_Os08g36520, LOC_Os03g46930, LOC_Os02g02340, LOC_Os08g40690, LOC_Os04g48130, LOC_Os08g37350, LOC_Os03g53160, LOC_Os06g30400, LOC_Os04g39540, LOC_Os04g45810, LOC_Os05g20460, LOC_Os02g14180, LOC_Os06g38720, LOC_Os03g24510, LOC_Os03g13390, LOC_Os08g32880, LOC_Os08g09410, LOC_Os05g29110, LOC_Os08g04130, LOC_Os09g12620, LOC_Os05g20129,
LOC_Os11g25070, LOC_Os08g01630, LOC_Os08g42570, LOC_Os11g47320, LOC_Os10g39970, LOC_Os11g34710, LOC_Os08g16770, LOC_Os08g32570, LOC_Os08g40120, LOC_Os11g37200, LOC_Os11g44330, LOC_Os09g24954, LOC_Os06g11860, LOC_Os02g32060, LOC_Os01g40980, LOC_Os12g18640, LOC_Os04g01760, LOC_Os03g07470, LOC_Os05g11960, LOC_Os07g24060, LOC_Os04g38090, LOC_Os01g45320, LOC_Os01g29820, LOC_Os09g37180, LOC_Os10g41520,
LOC_Os09g37452, LOC_Os03g61319, LOC_Os01g58140, LOC_Os06g51540, LOC_Os10g26280, LOC_Os11g05340, LOC_Os12g04924, LOC_Os05g28850, LOC_Os09g12670, LOC_Os03g50220, LOC_Os01g62640, LOC_Os06g47830, LOC_Os09g39830, LOC_Os05g16240, LOC_Os11g30290, LOC_Os10g38470, LOC_Os03g46180, LOC_Os06g06740, LOC_Os03g03560, PSK1, LOC_Os10g42160, LOC_Os11g29380, LOC_Os01g67740, LOC_Os09g20500, LOC_Os08g44850,
LOC_Os06g21720, LOC_Os01g10810, LOC_Os11g07320, LOC_Os04g20090, LOC_Os01g49110, LOC_Os10g40260, LOC_Os02g25840, LOC_Os10g39950, LOC_Os06g21410, LOC_Os05g39640, LOC_Os08g04900, LOC_Os10g12710, LOC_Os04g55640, LOC_Os10g30590, LOC_Os10g37560, LOC_Os11g30400, LOC_Os10g40100, LOC_Os09g14040, LOC_Os01g31100, LOC_Os04g05840, LOC_Os10g30280, LOC_Os10g21332, LOC_Os08g03400, LOC_Os05g49810, LOC_Os04g10650,
LOC_Os06g47834, LOC_Os08g10230, LOC_Os05g02810, LOC_Os03g08150, LOC_Os09g24220, LOC_Os02g34120, LOC_Os08g06060, LOC_Os05g06780, LOC_Os01g09710, LOC_Os02g51270, LOC_Os04g21070, LOC_Os05g39850, LOC_Os07g07990, LOC_Os08g40600, LOC_Os12g39640, LOC_Os01g17330, LOC_Os10g21040, LOC_Os11g14250, LOC_Os06g34500, LOC_Os10g17870, LOC_Os09g23450, LOC_Os01g48970, LOC_Os12g20100, LOC_Os03g46690, LOC_Os04g54310,
LOC_Os01g32510, LOC_Os04g30760, LOC_Os05g16100, CSB, LOC_Os03g33300, LOC_Os12g08090, LOC_Os02g10630, LOC_Os08g17360, LOC_Os09g20490, LOC_Os01g07640, LOC_Os11g09864, LOC_Os10g09040, LOC_Os03g64290, LOC_Os07g34250, LOC_Os06g22970, LOC_Os06g44500, LOC_Os01g35870, LOC_Os09g06620, LOC_Os03g59650, LOC_Os12g22220, LOC_Os03g57920, LOC_Os11g45380, LOC_Os05g06450, LOC_Os06g05640, LOC_Os04g04270,
LOC_Os03g49126, LOC_Os10g39600, LOC_Os08g28990, LOC_Os07g26750, LOC_Os09g21120, LOC_Os05g09680, LOC_Os04g09800, LOC_Os10g21366, LOC_Os02g48200, LOC_Os01g64830, LOC_Os10g41660, LOC_Os01g49310, LOC_Os10g09910, LOC_Os05g43910, LOC_Os04g51220, LOC_Os12g23520, LOC_Os08g44920, LOC_Os12g22940, LOC_Os08g36010, LOC_Os10g09890, LOC_Os05g39050, LOC_Os05g44680, LOC_Os03g46550, LOC_Os04g54320, LOC_Os12g32760,
LOC_Os03g10180, LOC_Os01g12310, LOC_Os06g08730, LOC_Os09g20510, LOC_Os01g12950, LOC_Os04g33390, LOC_Os03g53360, LOC_Os02g11950, LOC_Os01g61370, LOC_Os08g19100, LOC_Os02g10510, LOC_Os05g40230, LOC_Os01g20040, LOC_Os01g16770, LOC_Os06g38040, LOC_Os05g38740, LOC_Os01g20190, LOC_Os12g37780, LOC_Os02g52810, LOC_Os07g49440, LOC_Os05g02030, LOC_Os04g50070, LOC_Os08g20740, LOC_Os11g19590, LOC_Os06g09790,
LOC_Os10g37630, LOC_Os11g17390, LOC_Os03g05640, LOC_Os06g16530, LOC_Os01g51550, LOC_Os07g32920, LOC_Os09g03430, LOC_Os02g58220, LOC_Os12g37920, LOC_Os03g61249, LOC_Os02g05820, LOC_Os03g53220, LOC_Os03g45850, LOC_Os11g24006, LOC_Os07g08160, LOC_Os07g47120, LOC_Os08g39530, LOC_Os12g31020, LOC_Os09g24940, LOC_Os02g10300, LOC_Os09g36820, LOC_Os01g64820, LOC_Os03g14590, LOC_Os03g28080, LOC_Os01g02490,
LOC_Os05g06840, LOC_Os09g32690, LOC_Os11g09030, LOC_Os11g04170, LOC_Os05g03280, LOC_Os12g05940, LOC_Os02g03030, LOC_Os10g09900, LOC_Os01g01170, LOC_Os08g25670, LOC_Os03g09220, LOC_Os11g15390, LOC_Os12g07600, LOC_Os10g21940, LOC_Os02g10770, LOC_Os11g45660, LOC_Os04g16828, LOC_Os06g02720, LOC_Os06g18880, LOC_Os12g03970, LOC_Os07g28470, LOC_Os07g11400, LOC_Os06g46630, LOC_Os08g39590, LOC_Os07g31620,
LOC_Os03g57425, LOC_Os05g22712, LOC_Os03g52880, LOC_Os08g09940, LOC_Os02g49340, LOC_Os03g14530, LOC_Os04g18910, LOC_Os04g16804, LOC_Os10g39460, LOC_Os09g38090, LOC_Os02g56260, LOC_Os03g48590, LOC_Os02g32040, LOC_Os11g43420, LOC_Os06g30930, LOC_Os01g40590, LOC_Os07g39810, LOC_Os08g25510, LOC_Os06g33460, LOC_Os01g38260, LOC_Os01g70120, LOC_Os09g33555, LOC_Os04g57510, LOC_Os04g52780, LOC_Os03g23070,
LOC_Os05g03540, LOC_Os05g11510, LOC_Os06g34360, LOC_Os07g14920, LOC_Os06g50360, LOC_Os05g20150, LOC_Os05g15340, LOC_Os12g33760, LOC_Os10g34040, LOC_Os11g44770, LOC_Os05g35780, LOC_Os01g54160, LOC_Os10g10270, LOC_Os05g22722, LOC_Os03g46640, LOC_Os11g16560, LOC_Os12g33958, LOC_Os12g16790, LOC_Os01g42400, LOC_Os06g01450, LOC_Os06g39060, LOC_Os04g12410, LOC_Os12g29300, ChrSy.fgenesh.gene.55, LOC_Os09g37369,
LOC_Os06g05350, LOC_Os03g60220, LOC_Os07g12540, LOC_Os08g15730, LOC_Os12g40780, LOC_Os06g16630, LOC_Os09g21410, LOC_Os11g24120, LOC_Os06g38950, LOC_Os01g04530, LOC_Os12g26760, LOC_Os11g08400, LOC_Os08g38590, LOC_Os06g08710, LOC_Os04g34720, LOC_Os09g25370, LOC_Os09g19800, LOC_Os03g25940, LOC_Os04g15530, LOC_Os05g38820, LOC_Os04g33050, LOC_Os02g40580, LOC_Os02g19860, LOC_Os04g04200, LOC_Os07g16850,
LOC_Os06g11100, LOC_Os11g35762, LOC_Os09g39810, LOC_Os10g18870, LOC_Os03g06700, LOC_Os10g24820, LOC_Os04g20540, LOC_Os03g51230, LOC_Os05g19270, LOC_Os01g28960, LOC_Os02g52460, LOC_Os07g22400, LOC_Os07g33280, LOC_Os09g30030, LOC_Os05g11210, LOC_Os10g26680, LOC_Os10g15140, LOC_Os03g25945, LOC_Os05g43800, LOC_Os04g23480, LOC_Os03g46080, LOC_Os11g47130, LOC_Os10g18310, LOC_Os06g21800, LOC_Os08g16050,
LOC_Os10g21342, LOC_Os12g03660, LOC_Os03g63074, LOC_Os07g30160, LOC_Os09g06660, LOC_Os05g28530, LOC_Os02g13290, LOC_Os04g24710, LOC_Os04g30430, LOC_Os07g11150, LOC_Os10g28230, LOC_Os02g51240, HIRL1, LOC_Os04g47170, LOC_Os01g52240, LOC_Os03g39790, LOC_Os11g29945, LOC_Os05g06970, LOC_Os03g63940, LOC_Os07g23050, LOC_Os05g16140, LOC_Os12g03360, LOC_Os05g44420, LOC_Os05g39790, LOC_Os10g11220,
LOC_Os04g15690, LOC_Os08g12550, LOC_Os02g19850, LOC_Os12g37400, LOC_Os01g21990, LOC_Os01g09880, LOC_Os03g02190, LOC_Os08g35620, LOC_Os12g36920, LOC_Os05g10754, LOC_Os12g17800, LOC_Os01g24940, LOC_Os01g37910, LOC_Os08g33070, LOC_Os03g08834, LOC_Os08g43150, LOC_Os02g22550, LOC_Os08g28960, LOC_Os08g15276, LOC_Os02g48110, LOC_Os03g61100, LOC_Os05g25080, LOC_Os07g26600, LOC_Os09g01310, LOC_Os04g07170,
LOC_Os10g35570, LOC_Os06g05960, LOC_Os01g31650, LOC_Os04g44820, LOC_Os03g37830, LOC_Os12g37530, LOC_Os03g23080, LOC_Os06g10780, LOC_Os12g34930, LOC_Os12g41970, LOC_Os05g36010, LOC_Os12g44040, LOC_Os04g46180, LOC_Os01g08790, LOC_Os01g10930, LOC_Os07g48360, LOC_Os03g11960, LOC_Os04g20450, LOC_Os05g02760, LOC_Os05g29010, LOC_Os03g11110, LOC_Os06g22460, LOC_Os01g59360, LOC_Os12g36580, LOC_Os08g32380,
LOC_Os02g54290, LOC_Os03g56670, LOC_Os01g19220, LOC_Os04g39290, LOC_Os08g19760, LOC_Os04g51630, LOC_Os05g18870, LOC_Os03g44530, LOC_Os12g26044, LOC_Os01g48250, LOC_Os09g26580, LOC_Os07g05230, LOC_Os10g18026, LOC_Os01g60480, LOC_Os02g16550, LOC_Os09g17180, LOC_Os03g19709, LOC_Os07g13520, LOC_Os01g10800, LOC_Os02g45940, LOC_Os01g16700, LOC_Os02g33530, LOC_Os11g38130, LOC_Os03g62470, LOC_Os02g51160,
LOC_Os03g16610, LOC_Os03g27200, LOC_Os12g09660, LOC_Os10g38090, LOC_Os09g21740, LOC_Os01g28184, LOC_Os12g35710, LOC_Os03g55784, LOC_Os04g29670, LOC_Os07g08150, LOC_Os02g15480, LOC_Os06g06000, LOC_Os07g18210, LOC_Os11g35940, LOC_Os06g07270, LOC_Os06g34270, LOC_Os02g58210, LOC_Os06g23640, LOC_Os06g47190, LOC_Os12g02470, LOC_Os04g27440, LOC_Os09g12780, LOC_Os06g08410, LOC_Os03g48610, LOC_Os02g06420,
LOC_Os08g02450, LOC_Os09g23590, LOC_Os06g44990, LOC_Os11g42760, LOC_Os11g30100, LOC_Os12g30150, LOC_Os06g15470, LOC_Os06g36930, LOC_Os11g43970, LOC_Os03g61650, LOC_Os11g25990, LOC_Os03g03990, LOC_Os06g32090, LOC_Os08g16090, LOC_Os05g18280, LOC_Os05g14280, LOC_Os12g16524, LOC_Os06g05520, LOC_Os07g25690, LOC_Os03g45830, LOC_Os04g30230, LOC_Os06g03720, LOC_Os03g57870, LOC_Os02g43570, LOC_Os06g15910,
LOC_Os12g22200, LOC_Os06g47280, LOC_Os11g11100, LOC_Os01g65110, LOC_Os05g18560, LOC_Os05g25260, LOC_Os12g13950, LOC_Os01g08340, LOC_Os02g40030, LOC_Os06g14110, LOC_Os01g13540, LOC_Os08g02330, LOC_Os09g13210, LOC_Os06g24160, LOC_Os03g28230, LOC_Os03g59330, LOC_Os10g18010, LOC_Os09g07190, LOC_Os04g38840, LOC_Os06g18820, LOC_Os01g65350, LOC_Os02g48964, LOC_Os01g22450, LOC_Os08g30060, LOC_Os10g39730,
LOC_Os03g08500, LOC_Os04g19460, LOC_Os12g08770, LOC_Os04g54430, LOC_Os06g25570, LOC_Os10g40620, LOC_Os01g66270, LOC_Os05g05290, LOC_Os09g03440, LOC_Os02g43120, LOC_Os05g05910, LOC_Os05g01140, LOC_Os08g34000, LOC_Os09g32080, LOC_Os09g10670, LOC_Os10g03750, LOC_Os12g44390, LOC_Os02g48540, LOC_Os01g72049, LOC_Os08g18150, LOC_Os01g11920, LOC_Os06g44660, LOC_Os01g50622, LOC_Os01g14980, LOC_Os05g16000,
LOC_Os02g20550, LOC_Os03g47260, LOC_Os09g10180, LOC_Os03g36120, LOC_Os09g30400, LOC_Os04g57700, LOC_Os01g01680, LOC_Os01g63130, LOC_Os08g43980, LOC_Os05g18960, LOC_Os01g66090, LOC_Os09g36340, LOC_Os04g02560, LOC_Os08g26350, LOC_Os03g33290, LOC_Os01g59210, LOC_Os12g24350, LOC_Os05g16170, LOC_Os02g48116, LOC_Os11g09860, LOC_Os02g08030, LOC_Os01g56880, LOC_Os03g56860, LOC_Os10g24540, LOC_Os02g33540,
LOC_Os07g29070, LOC_Os12g22600, LOC_Os01g19340, LOC_Os05g14590, LOC_Os12g43700, LOC_Os05g16610, LOC_Os01g68080, LOC_Os02g06520, LOC_Os11g47140, LOC_Os12g25240, LOC_Os04g16838, LOC_Os08g11410, LOC_Os07g25006, LOC_Os01g03090, LOC_Os05g39180, LOC_Os04g40550, LOC_Os11g02670, LOC_Os02g01860, LOC_Os10g10260, LOC_Os06g44060, LOC_Os11g08390, LOC_Os08g23880, LOC_Os09g07180
